Isoprenoid biosynthesis in Dissulfurispira thermophila T55J

Genome GCF_014701235.1 (Other_Bacteria); 9 of 18 orthologous groups present.

- GpsA, Glycerol-3-phosphate dehydrogenase (COG0240; EC 1.1.1.94): JTV28_RS03980 (WP_203473318.1, 336 aa)
- Idi, Isopentenyldiphosphate isomerase (COG1443; EC 5.3.3.2): JTV28_RS07440 (WP_242455769.1, 169 aa)
- Dxr, 1-deoxy-D-xylulose 5-phosphate reductoisomerase (COG0743; EC 1.1.1.267): JTV28_RS01450 (WP_203472859.1, 388 aa)
- IspA, Geranylgeranyl pyrophosphate synthase (COG0142; EC 2.5.1.10): JTV28_RS00205 (WP_203472630.1, 329 aa), JTV28_RS10715 (WP_203472334.1, 300 aa)
- IspD, 2-C-methyl-D-erythritol 4-phosphate cytidylyltransferase (COG1211; EC 2.7.7.60): JTV28_RS10945 (WP_203472373.1, 241 aa)
- IspE, 4-diphosphocytidyl-2-C-methyl-D-erythritol 2-phosphate synthase (COG1947; EC 2.7.1.148): JTV28_RS06615 (WP_203471580.1, 291 aa)
- IspF, 2-C-methyl-D-erythritol 2,4-cyclodiphosphate synthase (COG0245; EC 4.6.1.12): JTV28_RS10940 (WP_203472372.1, 156 aa)
- IspG, 4-hydroxy-3-methylbut-2-enyl diphosphate synthase IspG/GcpE (COG0821; EC 1.17.7.1;EC 1.17.7.3): JTV28_RS01090 (WP_203472795.1, 353 aa)
- IspH, 4-Hydroxy-3-methylbut-2-enyl diphosphate reductase IspH (COG0761; EC 1.17.7.4): JTV28_RS01610 (WP_203472890.1, 291 aa)
Not found in this genome: GlpA (COG0578), DAK1 (COG2376), GldA (COG0371), PksG (COG3425), HMG1 (COG1257), ERG12 (COG1577), ERG8 (COG3890), MVD1 (COG3407), LldD (COG1304)
